Organism: Dicrurus megarhynchus. Proteins placed by automatic annotation (unreviewed entries).

Sub-pathway: (S)-3-hydroxy-3-methylglutaryl-CoA from 3-isovaleryl-CoA
Step 1 of 3: isovaleryl-CoA dehydrogenase (EC 1.3.8.4); short-chain acyl-CoA dehydrogenase (EC 1.3.8.1). Genes: Ivd (DICMEG_R06719, A0A7K9Z930)
  3-methylbutanoyl-CoA + oxidized [electron-transfer flavoprotein] + H(+) = 3-methylbut-2-enoyl-CoA + reduced [electron-transfer flavoprotein] [RHEA:12276]
  hexanoyl-CoA + oxidized [electron-transfer flavoprotein] + H(+) = (2E)-hexenoyl-CoA + reduced [electron-transfer flavoprotein] [RHEA:43464]
  pentanoyl-CoA + oxidized [electron-transfer flavoprotein] + H(+) = (2E)-pentenoyl-CoA + reduced [electron-transfer flavoprotein] [RHEA:43456]
  butanoyl-CoA + oxidized [electron-transfer flavoprotein] + H(+) = (2E)-butenoyl-CoA + reduced [electron-transfer flavoprotein] [RHEA:24004]
Step 2 of 3: methylcrotonoyl-CoA carboxylase (EC 6.4.1.4). Genes: Mccc2 (DICMEG_R04216, A0A7K9ZWR6), DICMEG_R01228 (A0A7K9ZZZ3)
  3-methylbut-2-enoyl-CoA + hydrogencarbonate + ATP = 3-methyl-(2E)-glutaconyl-CoA + ADP + phosphate + H(+) [RHEA:13589]

Pathway: L-leucine degradation (amino-acid degradation) in Dicrurus megarhynchus.
